EMBL GEMs Roseobacter litoralis Och 149: Lipopolysaccharide Biosynthesis / Recycling
Organism: Roseobacter litoralis Och 149
15 reactions and 12 genes.
The model file names no subsystems; reactions are grouped by the subsystem or pathway that their identifiers have in BiGG, VMH, KEGG or MetaCyc, so a group may be only a fragment of its pathway.

1. 3-deoxy -D-manno-octulosonic -acid 8-phosphate synthase (KDOPS), EC 2.5.1.55
   D-Arabinose 5-phosphate + H2O + Phosphoenolpyruvate => 3-Deoxy-D-manno-octulosonate 8-phosphate + Phosphate  (cytosol)
   Genes: WP_013962914.1

2. 3-deoxy-manno-octulosonate-8-phosphatase (KDOPP), EC 3.1.3.45
   H2O + 3-Deoxy-D-manno-octulosonate 8-phosphate => 3-Deoxy-D-manno-2-octulosonate + Phosphate  (cytosol)

3. 3-deoxy-manno-octulosonate cytidylyltransferase (KDOCT2), EC 2.7.7.38
   CTP + 3-Deoxy-D-manno-2-octulosonate => CMP-3-deoxy-D-manno-octulosonate + Diphosphate  (cytosol)
   Genes: WP_013963997.1

4. 3-deoxy-D-manno-octulosonic acid transferase (MOAT), EC 2.4.99.12
   CMP-3-deoxy-D-manno-octulosonate + 2,3,2'3'-Tetrakis(beta-hydroxymyristoyl)-D-glucosaminyl-1,6-beta-D-glucosamine 1,4'-bisphosphate => CMP + H+ + KDO-lipid IV(A)  (cytosol)
   Genes: WP_013962414.1

5. 3-deoxy-D-manno-octulosonic acid transferase (MOAT2), EC 2.4.99.13
   CMP-3-deoxy-D-manno-octulosonate + KDO-lipid IV(A) => CMP + H+ + KDO(2)-lipid IV(A)  (cytosol)
   Genes: WP_013962414.1

6. Endotoxin Synthesis (lauroyl transferase) (EDTXS1), EC 2.3.1.241
   Dodecanoyl-ACP (n-C12:0ACP) + KDO(2)-lipid IV(A) => Acyl carrier protein + KDO(2)-lipid IV(A) with laurate  (cytosol)
   Genes: WP_044025433.1

7. UDP-N-acetylglucosamine acyltransferase (UAGAAT), EC 2.3.1.129
   (R)-3-Hydroxytetradecanoyl-[acyl-carrier protein] + UDP-N-acetyl-D-glucosamine <=> Acyl carrier protein + UDP-3-O-(3-hydroxytetradecanoyl)-N-acetylglucosamine  (cytosol)
   Genes: WP_013961876.1 or (WP_013961331.1 and WP_013961876.1)

8. UDP-3-O-acetylglucosamine deacetylase (UHGADA), EC 3.5.1.108
   H2O + UDP-3-O-(3-hydroxytetradecanoyl)-N-acetylglucosamine => Acetate + UDP-3-O-(3-hydroxytetradecanoyl)-D-glucosamine  (cytosol)
   Genes: WP_013962452.1

9. UDP-3-O-(3-hydroxymyristoyl)glucosamine acyltransferase (U23GAAT), EC 2.3.1.191
   (R)-3-Hydroxytetradecanoyl-[acyl-carrier protein] + UDP-3-O-(3-hydroxytetradecanoyl)-D-glucosamine => Acyl carrier protein + H+ + UDP-2,3-bis(3-hydroxytetradecanoyl)glucosamine  (cytosol)
   Genes: WP_013961854.1

10. Lipid A disaccaride synthase (LPADSS), EC 2.4.1.182
   2,3-Bis(3-hydroxytetradecanoyl)-beta-D-glucosaminyl 1-phosphate + UDP-2,3-bis(3-hydroxytetradecanoyl)glucosamine => H+ + Lipid A Disaccharide + UDP  (cytosol)
   Genes: WP_013961874.1

11. Tetraacyldisaccharide 4'kinase (TDSK), EC 2.7.1.130
   ATP + Lipid A Disaccharide => ADP + H+ + 2,3,2'3'-Tetrakis(beta-hydroxymyristoyl)-D-glucosaminyl-1,6-beta-D-glucosamine 1,4'-bisphosphate  (cytosol)
   Genes: WP_013964066.1

12. UDP-sugar hydrolase (USHD), EC 3.6.1.54
   H2O + UDP-2,3-bis(3-hydroxytetradecanoyl)glucosamine => 2 H+ + 2,3-Bis(3-hydroxytetradecanoyl)-beta-D-glucosaminyl 1-phosphate + UMP  (cytosol)

13. Endotoxin Synthesis (myristoyl transferase) (EDTXS2), EC 2.3.1.243
   KDO(2)-lipid IV(A) with laurate + Myristoyl-ACP (n-C14:0ACP) => Acyl carrier protein + KDO(2)-lipid (A)  (cytosol)

14. Lipid A transport via ABC system (periplasm) (LIPAabcpp)
   ATP [cytosol] + H2O [cytosol] + KDO(2)-lipid (A) [cytosol] => ADP [cytosol] + H+ [cytosol] + Phosphate [cytosol] + KDO(2)-lipid (A) [periplasm]
   Genes: WP_013962839.1 or WP_013963968.1

15. Lipid A transport via vector (periplasm to extracellular) (LIPAtex)
   KDO(2)-lipid (A) [periplasm] => KDO(2)-lipid (A) [extracellular space]